Hydrogen sulfide biosynthesis in Echinicola strongylocentroti

Class: Sulfur metabolism. Proteins placed by automatic annotation (unreviewed entries).

Sub-pathway: sulfite from sulfate
Step 2 of 3: adenylyl-sulfate kinase (EC 2.7.1.25). Genes: cysC (DN752_19010, A0A2Z4IMC9)
  adenosine 5'-phosphosulfate + ATP = 3'-phosphoadenylyl sulfate + ADP + H(+) [RHEA:24152]
